Alanine and Aspartate Metabolism in Lysinimicrobium subtropicum NBRC 109396
Subsystem of EMBL GEMs Lysinimicrobium subtropicum NBRC 109396, a genome-scale metabolic model of Lysinimicrobium subtropicum NBRC 109396. It holds 4 reactions and 6 genes.
The model file names no subsystems; reactions are grouped by the subsystem or pathway that their identifiers have in BiGG, VMH, KEGG or MetaCyc, so a group may be only a fragment of its pathway.

reaction | equation | compartment | EC | gene rule | PMID
ALAR: Alanine racemase | L-Alanine ⇌ D-Alanine | cytosol | 5.1.1.1 | WP_062303351.1 | -
ALATA_L: L-alanine transaminase | 2-Oxoglutarate + L-Alanine ⇌ L-Glutamate + Pyruvate | cytosol | 2.6.1.2 | WP_062301993.1 or WP_062305444.1 | -
ASPTA: Aspartate transaminase | 2-Oxoglutarate + L-Aspartate ⇌ L-Glutamate + Oxaloacetate | cytosol | 2.6.1.1 | WP_062303252.1 or WP_062303762.1 | -
ASPO1: L-aspartate oxidase | L-Aspartate + H2O + O2 → Hydrogen peroxide + Ammonium + Oxaloacetate | cytosol | 1.4.3.2 | WP_062304713.1 | -